# Protein biosynthesis > ribosome biogenesis > large ribosomal subunit (LSU) > LSU proteome > component eL27

Organism: Spirodela polyrhiza
Source: MapMan bin assignment (MapMan store resource 545)

Genes assigned to this bin (2):
- spipo14g0028200
- spipo18g0017100

Identifier: 17.1.2.1.28
Parent bin: Protein biosynthesis > ribosome biogenesis > large ribosomal subunit (LSU) > LSU proteome
